# Solute transport > primary active transport > V-type ATPase complex > membrane V0 subcomplex

Organism: Olea europaea
Source: MapMan bin assignment (PLAZA 5.0)

Solute transport > primary active transport > V-type ATPase complex > membrane V0 subcomplex > subunit a (4):
Oeu004808.2 Oeu038935.1 Oeu046236.1 Oeu062271.1

Solute transport > primary active transport > V-type ATPase complex > membrane V0 subcomplex > subunit c (10):
Oeu007041.1, Oeu007353.1, Oeu008606.1, Oeu010051.2, Oeu020517.1, Oeu022415.1, Oeu030385.1, Oeu036933.1, Oeu047751.2, Oeu052308.2

Solute transport > primary active transport > V-type ATPase complex > membrane V0 subcomplex > subunit d (2):
- Oeu050223.1
- Oeu060924.1

Solute transport > primary active transport > V-type ATPase complex > membrane V0 subcomplex > subunit e (2):
Oeu019637.1, Oeu007990.1

Identifier: 24.1.1.1
Parent bin: Solute transport > primary active transport > V-type ATPase complex
Child terms with annotated genes: Solute transport > primary active transport > V-type ATPase complex > membrane V0 subcomplex > subunit a (4); Solute transport > primary active transport > V-type ATPase complex > membrane V0 subcomplex > subunit c (10); Solute transport > primary active transport > V-type ATPase complex > membrane V0 subcomplex > subunit d (2); Solute transport > primary active transport > V-type ATPase complex > membrane V0 subcomplex > subunit e (2)
